L-proline biosynthesis in Acaryochloris thomasi RCC1774

Class: Amino-acid biosynthesis. Proteins placed by automatic annotation (unreviewed entries).

Sub-pathway: L-glutamate 5-semialdehyde from L-glutamate
Step 1 of 2: glutamate 5-kinase (EC 2.7.2.11). Genes: proB_1 (C1752_00342, A0A2W1K5F5)
  L-glutamate + ATP = L-glutamyl 5-phosphate + ADP [RHEA:14877]
Step 2 of 2: glutamate-5-semialdehyde dehydrogenase (EC 1.2.1.41). Genes: proA_3 (C1752_04027, A0A2W1JTV6), proA_2 (C1752_00693, A0A2W1K2I9)
  L-glutamate 5-semialdehyde + phosphate + NADP(+) = L-glutamyl 5-phosphate + NADPH + H(+) [RHEA:19541]

Sub-pathway: L-proline from L-glutamate 5-semialdehyde
Step 1 of 1: pyrroline-5-carboxylate reductase (EC 1.5.1.2). Genes: proC_1 (C1752_03218, A0A2W1JS52)
  L-proline + NAD(+) = (S)-1-pyrroline-5-carboxylate + NADH + 2 H(+) [RHEA:14105]
  L-proline + NADP(+) = (S)-1-pyrroline-5-carboxylate + NADPH + 2 H(+) [RHEA:14109]
